Chlorophyll biosynthesis (light-independent) in Thuja plicata

Class: Porphyrin-containing compound metabolism. Proteins placed by automatic annotation (unreviewed entries).

Member: ferredoxin:protochlorophyllide reductase (ATP-dependent) (EC 1.3.7.7). Genes: chlL (Q2L609), chlB (Q2L610)
  chlorophyllide a + oxidized 2[4Fe-4S]-[ferredoxin] + 2 ADP + 2 phosphate = protochlorophyllide a + reduced 2[4Fe-4S]-[ferredoxin] + 2 ATP + 2 H2O [RHEA:28202]
Other members. Genes: chlN (Q2L608)
